Pathway: SNARE interactions in vesicular transport - Telopea speciosissima (New South Wales waratah)
KEGG pathway tss04130
Organism: Telopea speciosissima (New South Wales waratah) (Eukaryotes > Plants > Eudicots > Protea family)
Derived from the reference map by orthology, which does not show that the pathway is active here.
Class: Genetic Information Processing > Folding, sorting and degradation

## Interactions and regulation (reference wiring, genes placed by orthology)
* Key: -> activation, -| inhibition, => induced expression, =| repressed expression, --- binding, -+- dissociation, ..> indirect effect, -/- lost interaction, ... state change.
* 122652789 [YKT6]/122660102 [YKT6] -> the complex of 122654137 [VTI1]/122672864 [VTI1] + 122641497 [SYP5]/122656007 [SYP5]/122662710 [SYP5]
* 122657724 [SFT1] -> the complex of 122652789 [YKT6]/122660102 [YKT6] + 122657289 [GOSR1]/122663851 [GOSR1]/122665281 [GOSR1] + 122649040 [STX5]/122652738 [STX5]/122664462 [STX5]
* 122641324 [BET1]/122666665 [BET1] -> the complex of 122643900 [SEC22]/122664573 [SEC22]/122671055 [SEC22] + 122645518 [GOSR2]/122656389 [GOSR2]/122656391 [GOSR2] + 122649040 [STX5]/122652738 [STX5]/122664462 [STX5]
* 122643900 [SEC22]/122664573 [SEC22]/122671055 [SEC22] -> the complex of 122669359 [SEC20] + 122666935 [USE1] + 122646806 [STX18]/122669663 [STX18]

## Genes
* 122639442: syntaxin-related protein KNOLLE [K08486]
* 122640021: syntaxin-124-like [K08486]
* 122652635: syntaxin-132-like [K08486]
* 122658904: syntaxin-112-like [K08486]
* 122661431: syntaxin-112-like [K08486]
* 122666539: syntaxin-132-like [K08486]
* 122668301: syntaxin-121-like [K08486]
* 122644209: syntaxin-41-like [K08489]
* 122666787: syntaxin-43-like [K08489]
* 122649040: syntaxin-32-like isoform X1 [K08490]
* 122652738: syntaxin-31 [K08490]
* 122664462: syntaxin-32-like isoform X1 [K08490]
* 122646806: syntaxin-81-like [K08492]
* 122669663: syntaxin-81-like isoform X1 [K08492]
* 122654137: vesicle transport v-SNARE 13 isoform X1 [K08493]
* 122672864: vesicle transport v-SNARE 13-like [K08493]
* 122657289: Golgi SNAP receptor complex member 1-1 [K08495]
* 122663851: Golgi SNAP receptor complex member 1-2-like isoform X1 [K08495]
* 122665281: Golgi SNAP receptor complex member 1-2 [K08495]
* 122645518: membrin-11-like [K08496]
* 122656389: membrin-11-like [K08496]
* 122656391: membrin-11-like [K08496]
* 122669359: uncharacterized protein LOC122669359 [K08497]
* 122645841: syntaxin-61-like [K08500]
* 122667933: syntaxin-61 [K08500]
* 122641497: uncharacterized protein LOC122641497 [K08503]
* 122656007: syntaxin-51-like [K08503]
* 122662710: syntaxin-52-like isoform X1 [K08503]
* 122641324: bet1-like SNARE 1-1 [K08504]
* 122666665: bet1-like SNARE 1-1 [K08504]
* 122657724: bet1-like protein At4g14600 [K08505]
* 122652841: syntaxin-71-like [K08506]
* 122653738: syntaxin-71-like [K08506]
* 122666935: uncharacterized protein LOC122666935 isoform X1 [K08507]
* 122640184: vesicle-associated membrane protein 721 [K08515]
* 122643561: vesicle-associated membrane protein 727 isoform X1 [K08515]
* 122649105: vesicle-associated membrane protein 714 [K08515]
* 122649476: vesicle-associated membrane protein 711-like [K08515]
* 122656101: vesicle-associated membrane protein 721-like [K08515]
* 122657410: vesicle-associated membrane protein 724-like [K08515]
* 122666901: vesicle-associated membrane protein 724 [K08515]
* 122667260: vesicle-associated membrane protein 711 [K08515]
* 122652789: VAMP-like protein YKT61 [K08516]
* 122660102: VAMP-like protein YKT61 isoform X1 [K08516]
* 122643900: 25.3 kDa vesicle transport protein [K08517]
* 122664573: 25.3 kDa vesicle transport protein isoform X1 [K08517]
* 122671055: 25.3 kDa vesicle transport protein-like [K08517]
